Gorai.001G239000 targets (part 2 of 2)
Gossypium raimondii, PlantRegMap

Method: promoter scan with the factor's binding motif, no further support

Genes with the motif in their promoter, continued:
Gorai.007G334500, Gorai.007G336300, Gorai.007G336500, Gorai.007G343800, Gorai.007G345100, Gorai.007G345300, Gorai.007G346900, Gorai.007G347400, Gorai.007G348700, Gorai.007G348900, Gorai.007G351400, Gorai.007G353300, Gorai.007G353700, Gorai.007G353800, Gorai.007G356500, Gorai.007G357700, Gorai.007G361600, Gorai.007G361700, Gorai.007G364300, Gorai.007G364700, Gorai.007G365500, Gorai.007G366200, Gorai.007G367100, Gorai.007G370200, Gorai.007G370800,
Gorai.007G376300, Gorai.007G378300, Gorai.008G001400, Gorai.008G001700, Gorai.008G002300, Gorai.008G002500, Gorai.008G008500, Gorai.008G009900, Gorai.008G010600, Gorai.008G011100, Gorai.008G014400, Gorai.008G014500, Gorai.008G014600, Gorai.008G015600, Gorai.008G018800, Gorai.008G024500, Gorai.008G025000, Gorai.008G025100, Gorai.008G025400, Gorai.008G026200, Gorai.008G028000, Gorai.008G028100, Gorai.008G029200, Gorai.008G029800, Gorai.008G030600,
Gorai.008G032700, Gorai.008G033300, Gorai.008G033500, Gorai.008G037200, Gorai.008G037300, Gorai.008G038900, Gorai.008G039200, Gorai.008G039400, Gorai.008G039600, Gorai.008G039800, Gorai.008G040300, Gorai.008G042900, Gorai.008G047400, Gorai.008G048000, Gorai.008G048100, Gorai.008G048500, Gorai.008G049800, Gorai.008G051500, Gorai.008G051800, Gorai.008G053300, Gorai.008G054100, Gorai.008G055800, Gorai.008G057400, Gorai.008G057800, Gorai.008G057900,
Gorai.008G058000, Gorai.008G059100, Gorai.008G059300, Gorai.008G061300, Gorai.008G061400, Gorai.008G062300, Gorai.008G062900, Gorai.008G069000, Gorai.008G069900, Gorai.008G070600, Gorai.008G074700, Gorai.008G076400, Gorai.008G078100, Gorai.008G079100, Gorai.008G079500, Gorai.008G083000, Gorai.008G084500, Gorai.008G089800, Gorai.008G091800, Gorai.008G092100, Gorai.008G093000, Gorai.008G094900, Gorai.008G102900, Gorai.008G103000, Gorai.008G103700,
Gorai.008G104100, Gorai.008G105700, Gorai.008G106800, Gorai.008G107700, Gorai.008G108500, Gorai.008G111600, Gorai.008G112000, Gorai.008G112400, Gorai.008G112700, Gorai.008G112800, Gorai.008G113600, Gorai.008G115400, Gorai.008G115700, Gorai.008G116800, Gorai.008G119700, Gorai.008G121200, Gorai.008G124200, Gorai.008G125300, Gorai.008G131200, Gorai.008G131300, Gorai.008G131700, Gorai.008G132100, Gorai.008G135900, Gorai.008G136400, Gorai.008G136600,
Gorai.008G136700, Gorai.008G137800, Gorai.008G138000, Gorai.008G143100, Gorai.008G143300, Gorai.008G144100, Gorai.008G147100, Gorai.008G147200, Gorai.008G147500, Gorai.008G150500, Gorai.008G151000, Gorai.008G153400, Gorai.008G155400, Gorai.008G156900, Gorai.008G157200, Gorai.008G158600, Gorai.008G161100, Gorai.008G161200, Gorai.008G161300, Gorai.008G161900, Gorai.008G163000, Gorai.008G167500, Gorai.008G172200, Gorai.008G173000, Gorai.008G174000,
Gorai.008G174100, Gorai.008G174200, Gorai.008G175700, Gorai.008G180100, Gorai.008G180700, Gorai.008G181600, Gorai.008G181900, Gorai.008G185000, Gorai.008G185100, Gorai.008G185600, Gorai.008G186600, Gorai.008G187600, Gorai.008G188600, Gorai.008G192000, Gorai.008G194300, Gorai.008G195000, Gorai.008G195200, Gorai.008G196900, Gorai.008G197400, Gorai.008G199200, Gorai.008G200000, Gorai.008G201900, Gorai.008G202900, Gorai.008G204000, Gorai.008G206100,
Gorai.008G206300, Gorai.008G206800, Gorai.008G207900, Gorai.008G209200, Gorai.008G209800, Gorai.008G211500, Gorai.008G213700, Gorai.008G214100, Gorai.008G214600, Gorai.008G223900, Gorai.008G224200, Gorai.008G225900, Gorai.008G226500, Gorai.008G226900, Gorai.008G227100, Gorai.008G227800, Gorai.008G228100, Gorai.008G228500, Gorai.008G229400, Gorai.008G229500, Gorai.008G229800, Gorai.008G230500, Gorai.008G236400, Gorai.008G237300, Gorai.008G244200,
Gorai.008G246500, Gorai.008G246900, Gorai.008G248900, Gorai.008G250300, Gorai.008G251700, Gorai.008G252000, Gorai.008G252100, Gorai.008G252200, Gorai.008G253300, Gorai.008G257000, Gorai.008G257200, Gorai.008G259100, Gorai.008G259700, Gorai.008G260200, Gorai.008G260600, Gorai.008G263000, Gorai.008G263100, Gorai.008G263200, Gorai.008G264400, Gorai.008G264700, Gorai.008G265100, Gorai.008G268400, Gorai.008G278100, Gorai.008G280600, Gorai.008G287700,
Gorai.008G289200, Gorai.008G290600, Gorai.008G295300, Gorai.008G295400, Gorai.008G298200, Gorai.009G000400, Gorai.009G005100, Gorai.009G005600, Gorai.009G006900, Gorai.009G007900, Gorai.009G011800, Gorai.009G011900, Gorai.009G012200, Gorai.009G012500, Gorai.009G015900, Gorai.009G016300, Gorai.009G016400, Gorai.009G017000, Gorai.009G021800, Gorai.009G024600, Gorai.009G028700, Gorai.009G034600, Gorai.009G036000, Gorai.009G036900, Gorai.009G037700,
Gorai.009G037900, Gorai.009G038800, Gorai.009G039700, Gorai.009G042500, Gorai.009G045100, Gorai.009G047500, Gorai.009G048600, Gorai.009G050900, Gorai.009G052900, Gorai.009G055100, Gorai.009G057200, Gorai.009G058100, Gorai.009G058400, Gorai.009G059200, Gorai.009G060200, Gorai.009G062300, Gorai.009G062800, Gorai.009G065300, Gorai.009G065500, Gorai.009G065800, Gorai.009G066500, Gorai.009G072500, Gorai.009G075000, Gorai.009G075200, Gorai.009G077900,
Gorai.009G078000, Gorai.009G078400, Gorai.009G079800, Gorai.009G080000, Gorai.009G083100, Gorai.009G084200, Gorai.009G091000, Gorai.009G091300, Gorai.009G093700, Gorai.009G097500, Gorai.009G100100, Gorai.009G101300, Gorai.009G101900, Gorai.009G103400, Gorai.009G106300, Gorai.009G109700, Gorai.009G109900, Gorai.009G110700, Gorai.009G111800, Gorai.009G111900, Gorai.009G113700, Gorai.009G114500, Gorai.009G117000, Gorai.009G118000, Gorai.009G118500,
Gorai.009G120300, Gorai.009G120400, Gorai.009G122100, Gorai.009G123700, Gorai.009G124300, Gorai.009G124500, Gorai.009G124600, Gorai.009G130200, Gorai.009G131500, Gorai.009G133800, Gorai.009G134000, Gorai.009G134100, Gorai.009G134900, Gorai.009G135100, Gorai.009G137300, Gorai.009G138100, Gorai.009G138200, Gorai.009G141900, Gorai.009G142300, Gorai.009G142400, Gorai.009G142900, Gorai.009G146500, Gorai.009G148700, Gorai.009G149600, Gorai.009G149800,
Gorai.009G150500, Gorai.009G153800, Gorai.009G154200, Gorai.009G154400, Gorai.009G155200, Gorai.009G158600, Gorai.009G160300, Gorai.009G161200, Gorai.009G161400, Gorai.009G162200, Gorai.009G162400, Gorai.009G162800, Gorai.009G163800, Gorai.009G164200, Gorai.009G165300, Gorai.009G169100, Gorai.009G170500, Gorai.009G170700, Gorai.009G171500, Gorai.009G172000, Gorai.009G179100, Gorai.009G179400, Gorai.009G179500, Gorai.009G180200, Gorai.009G181800,
Gorai.009G181900, Gorai.009G182400, Gorai.009G182600, Gorai.009G183500, Gorai.009G185400, Gorai.009G186900, Gorai.009G192400, Gorai.009G193000, Gorai.009G194300, Gorai.009G195300, Gorai.009G195500, Gorai.009G196000, Gorai.009G198300, Gorai.009G199300, Gorai.009G200600, Gorai.009G201200, Gorai.009G201600, Gorai.009G202000, Gorai.009G203700, Gorai.009G204200, Gorai.009G205000, Gorai.009G205100, Gorai.009G207800, Gorai.009G211300, Gorai.009G212700,
Gorai.009G212900, Gorai.009G214200, Gorai.009G214600, Gorai.009G214800, Gorai.009G215100, Gorai.009G216800, Gorai.009G217800, Gorai.009G218900, Gorai.009G223300, Gorai.009G224800, Gorai.009G226700, Gorai.009G227500, Gorai.009G230000, Gorai.009G231100, Gorai.009G231400, Gorai.009G233000, Gorai.009G233100, Gorai.009G233200, Gorai.009G235000, Gorai.009G235100, Gorai.009G236700, Gorai.009G240000, Gorai.009G240500, Gorai.009G242900, Gorai.009G243900,
Gorai.009G245300, Gorai.009G249000, Gorai.009G249200, Gorai.009G254500, Gorai.009G259000, Gorai.009G259800, Gorai.009G265200, Gorai.009G265600, Gorai.009G265800, Gorai.009G269900, Gorai.009G271200, Gorai.009G271800, Gorai.009G273000, Gorai.009G273700, Gorai.009G275300, Gorai.009G276300, Gorai.009G276400, Gorai.009G276600, Gorai.009G276700, Gorai.009G277800, Gorai.009G278200, Gorai.009G279600, Gorai.009G280900, Gorai.009G281800, Gorai.009G285100,
Gorai.009G286600, Gorai.009G287400, Gorai.009G288700, Gorai.009G290800, Gorai.009G294000, Gorai.009G299000, Gorai.009G299900, Gorai.009G302000, Gorai.009G305200, Gorai.009G306000, Gorai.009G306300, Gorai.009G310000, Gorai.009G310600, Gorai.009G314200, Gorai.009G317000, Gorai.009G318500, Gorai.009G318900, Gorai.009G320800, Gorai.009G320900, Gorai.009G321200, Gorai.009G325500, Gorai.009G326200, Gorai.009G328000, Gorai.009G331900, Gorai.009G333500,
Gorai.009G337100, Gorai.009G338400, Gorai.009G339000, Gorai.009G339100, Gorai.009G339800, Gorai.009G341100, Gorai.009G344500, Gorai.009G344700, Gorai.009G345000, Gorai.009G345200, Gorai.009G345300, Gorai.009G347400, Gorai.009G349600, Gorai.009G350400, Gorai.009G350500, Gorai.009G350800, Gorai.009G352900, Gorai.009G353500, Gorai.009G353900, Gorai.009G354300, Gorai.009G355300, Gorai.009G358000, Gorai.009G364200, Gorai.009G364400, Gorai.009G366700,
Gorai.009G367200, Gorai.009G367900, Gorai.009G370000, Gorai.009G370800, Gorai.009G374500, Gorai.009G374700, Gorai.009G374800, Gorai.009G375800, Gorai.009G376600, Gorai.009G382600, Gorai.009G383700, Gorai.009G383900, Gorai.009G384300, Gorai.009G387200, Gorai.009G387700, Gorai.009G388000, Gorai.009G391000, Gorai.009G391500, Gorai.009G392100, Gorai.009G393900, Gorai.009G394000, Gorai.009G397000, Gorai.009G398400, Gorai.009G400900, Gorai.009G402700,
Gorai.009G402800, Gorai.009G404100, Gorai.009G404600, Gorai.009G404800, Gorai.009G405000, Gorai.009G405600, Gorai.009G405900, Gorai.009G407000, Gorai.009G407100, Gorai.009G407200, Gorai.009G416100, Gorai.009G416300, Gorai.009G418300, Gorai.009G422700, Gorai.009G422900, Gorai.009G423500, Gorai.009G424400, Gorai.009G432000, Gorai.009G433400, Gorai.009G433900, Gorai.009G442700, Gorai.009G443200, Gorai.009G443300, Gorai.009G444700, Gorai.009G446800,
Gorai.009G450500, Gorai.009G452500, Gorai.009G454600, Gorai.010G000800, Gorai.010G003800, Gorai.010G008100, Gorai.010G008900, Gorai.010G009600, Gorai.010G011900, Gorai.010G013400, Gorai.010G021200, Gorai.010G021500, Gorai.010G022700, Gorai.010G024900, Gorai.010G025100, Gorai.010G026700, Gorai.010G028200, Gorai.010G031700, Gorai.010G034800, Gorai.010G036900, Gorai.010G037800, Gorai.010G038800, Gorai.010G039200, Gorai.010G042900, Gorai.010G045200,
Gorai.010G047700, Gorai.010G050300, Gorai.010G050800, Gorai.010G056000, Gorai.010G056300, Gorai.010G057800, Gorai.010G058000, Gorai.010G058700, Gorai.010G060100, Gorai.010G060900, Gorai.010G062100, Gorai.010G062400, Gorai.010G064100, Gorai.010G064500, Gorai.010G065900, Gorai.010G066500, Gorai.010G066600, Gorai.010G067400, Gorai.010G069200, Gorai.010G069800, Gorai.010G070600, Gorai.010G071300, Gorai.010G071600, Gorai.010G071900, Gorai.010G076700,
Gorai.010G077200, Gorai.010G077700, Gorai.010G078700, Gorai.010G079400, Gorai.010G080200, Gorai.010G082300, Gorai.010G084000, Gorai.010G084300, Gorai.010G085000, Gorai.010G086500, Gorai.010G089000, Gorai.010G089100, Gorai.010G089600, Gorai.010G090200, Gorai.010G090500, Gorai.010G091900, Gorai.010G092000, Gorai.010G094200, Gorai.010G096800, Gorai.010G098100, Gorai.010G098300, Gorai.010G098700, Gorai.010G101100, Gorai.010G101900, Gorai.010G102100,
Gorai.010G102400, Gorai.010G103400, Gorai.010G103700, Gorai.010G104500, Gorai.010G105800, Gorai.010G106100, Gorai.010G108100, Gorai.010G111200, Gorai.010G111300, Gorai.010G112200, Gorai.010G114200, Gorai.010G114400, Gorai.010G114900, Gorai.010G115500, Gorai.010G117000, Gorai.010G117200, Gorai.010G118700, Gorai.010G120400, Gorai.010G121300, Gorai.010G122500, Gorai.010G123400, Gorai.010G123600, Gorai.010G125800, Gorai.010G127600, Gorai.010G128000,
Gorai.010G128800, Gorai.010G131200, Gorai.010G134500, Gorai.010G134900, Gorai.010G136600, Gorai.010G139500, Gorai.010G142200, Gorai.010G144000, Gorai.010G150900, Gorai.010G152100, Gorai.010G152900, Gorai.010G156000, Gorai.010G163400, Gorai.010G163800, Gorai.010G165000, Gorai.010G167700, Gorai.010G171400, Gorai.010G171700, Gorai.010G173200, Gorai.010G174400, Gorai.010G176500, Gorai.010G177800, Gorai.010G181500, Gorai.010G182100, Gorai.010G182500,
Gorai.010G185700, Gorai.010G186400, Gorai.010G190000, Gorai.010G191400, Gorai.010G191900, Gorai.010G192400, Gorai.010G192800, Gorai.010G193400, Gorai.010G194200, Gorai.010G197800, Gorai.010G198500, Gorai.010G202000, Gorai.010G202900, Gorai.010G208100, Gorai.010G212800, Gorai.010G214500, Gorai.010G215700, Gorai.010G216500, Gorai.010G216600, Gorai.010G221800, Gorai.010G223100, Gorai.010G224100, Gorai.010G226600, Gorai.010G227300, Gorai.010G233300,
Gorai.010G235300, Gorai.010G237300, Gorai.010G237900, Gorai.010G241800, Gorai.010G242900, Gorai.010G244900, Gorai.010G246800, Gorai.010G253900, Gorai.010G256300, Gorai.011G000600, Gorai.011G000800, Gorai.011G001200, Gorai.011G001300, Gorai.011G002100, Gorai.011G008400, Gorai.011G008800, Gorai.011G008900, Gorai.011G009300, Gorai.011G009900, Gorai.011G012100, Gorai.011G012200, Gorai.011G013100, Gorai.011G013400, Gorai.011G014400, Gorai.011G015600,
Gorai.011G019400, Gorai.011G019800, Gorai.011G020000, Gorai.011G021400, Gorai.011G022000, Gorai.011G023000, Gorai.011G023800, Gorai.011G025100, Gorai.011G026100, Gorai.011G030200, Gorai.011G030400, Gorai.011G030700, Gorai.011G031300, Gorai.011G031400, Gorai.011G033400, Gorai.011G033600, Gorai.011G033700, Gorai.011G035500, Gorai.011G037900, Gorai.011G040100, Gorai.011G040200, Gorai.011G043400, Gorai.011G044900, Gorai.011G046900, Gorai.011G048900,
Gorai.011G051900, Gorai.011G054100, Gorai.011G055400, Gorai.011G056800, Gorai.011G057100, Gorai.011G059300, Gorai.011G059400, Gorai.011G059500, Gorai.011G060400, Gorai.011G061400, Gorai.011G062000, Gorai.011G062900, Gorai.011G063000, Gorai.011G064700, Gorai.011G065500, Gorai.011G070600, Gorai.011G071500, Gorai.011G071700, Gorai.011G072800, Gorai.011G074400, Gorai.011G075200, Gorai.011G078300, Gorai.011G079400, Gorai.011G082100, Gorai.011G084300,
Gorai.011G085200, Gorai.011G085500, Gorai.011G089900, Gorai.011G091700, Gorai.011G093200, Gorai.011G093500, Gorai.011G095100, Gorai.011G098600, Gorai.011G101800, Gorai.011G102200, Gorai.011G103100, Gorai.011G105600, Gorai.011G105800, Gorai.011G107400, Gorai.011G108500, Gorai.011G108800, Gorai.011G110700, Gorai.011G110800, Gorai.011G115200, Gorai.011G116900, Gorai.011G117400, Gorai.011G117700, Gorai.011G118700, Gorai.011G119100, Gorai.011G123700,
Gorai.011G123800, Gorai.011G125700, Gorai.011G126900, Gorai.011G128000, Gorai.011G128100, Gorai.011G128200, Gorai.011G128500, Gorai.011G134700, Gorai.011G137700, Gorai.011G138000, Gorai.011G139300, Gorai.011G139400, Gorai.011G140300, Gorai.011G143400, Gorai.011G143500, Gorai.011G143600, Gorai.011G144400, Gorai.011G144800, Gorai.011G146100, Gorai.011G150000, Gorai.011G151100, Gorai.011G152600, Gorai.011G153400, Gorai.011G153900, Gorai.011G159700,
Gorai.011G160300, Gorai.011G161200, Gorai.011G161300, Gorai.011G161400, Gorai.011G161900, Gorai.011G162100, Gorai.011G162200, Gorai.011G162400, Gorai.011G166600, Gorai.011G168100, Gorai.011G169700, Gorai.011G172400, Gorai.011G172700, Gorai.011G173000, Gorai.011G173800, Gorai.011G175800, Gorai.011G179500, Gorai.011G179800, Gorai.011G182200, Gorai.011G182300, Gorai.011G182400, Gorai.011G184000, Gorai.011G184100, Gorai.011G184900, Gorai.011G185000,
Gorai.011G185300, Gorai.011G187100, Gorai.011G189300, Gorai.011G190500, Gorai.011G190900, Gorai.011G192500, Gorai.011G196400, Gorai.011G198000, Gorai.011G199200, Gorai.011G199600, Gorai.011G201400, Gorai.011G202600, Gorai.011G202900, Gorai.011G205800, Gorai.011G207000, Gorai.011G209800, Gorai.011G213300, Gorai.011G213800, Gorai.011G214200, Gorai.011G216400, Gorai.011G219600, Gorai.011G220400, Gorai.011G222900, Gorai.011G224200, Gorai.011G227300,
Gorai.011G228900, Gorai.011G234900, Gorai.011G235200, Gorai.011G238100, Gorai.011G239200, Gorai.011G242500, Gorai.011G244300, Gorai.011G245800, Gorai.011G246700, Gorai.011G246800, Gorai.011G248400, Gorai.011G248600, Gorai.011G248700, Gorai.011G249600, Gorai.011G249800, Gorai.011G254300, Gorai.011G258000, Gorai.011G259000, Gorai.011G261000, Gorai.011G262500, Gorai.011G263600, Gorai.011G264200, Gorai.011G270500, Gorai.011G274900, Gorai.011G276300,
Gorai.011G276500, Gorai.011G276700, Gorai.011G277300, Gorai.011G282400, Gorai.011G282600, Gorai.011G287000, Gorai.011G287200, Gorai.011G289700, Gorai.011G290000, Gorai.011G292000, Gorai.011G293400, Gorai.011G293900, Gorai.011G294000, Gorai.011G294800, Gorai.011G296200, Gorai.012G001400, Gorai.012G003400, Gorai.012G003800, Gorai.012G005200, Gorai.012G005300, Gorai.012G008500, Gorai.012G009200, Gorai.012G010400, Gorai.012G012500, Gorai.012G015200,
Gorai.012G015700, Gorai.012G016500, Gorai.012G017300, Gorai.012G018400, Gorai.012G019200, Gorai.012G023600, Gorai.012G023800, Gorai.012G025100, Gorai.012G025300, Gorai.012G025700, Gorai.012G025800, Gorai.012G026800, Gorai.012G029400, Gorai.012G034500, Gorai.012G035100, Gorai.012G035800, Gorai.012G036500, Gorai.012G040900, Gorai.012G041400, Gorai.012G041500, Gorai.012G042500, Gorai.012G044400, Gorai.012G046600, Gorai.012G050500, Gorai.012G052700,
Gorai.012G057700, Gorai.012G059800, Gorai.012G060800, Gorai.012G060900, Gorai.012G066100, Gorai.012G067500, Gorai.012G068000, Gorai.012G069200, Gorai.012G071100, Gorai.012G074700, Gorai.012G075600, Gorai.012G078500, Gorai.012G078900, Gorai.012G080400, Gorai.012G081700, Gorai.012G083800, Gorai.012G084200, Gorai.012G086500, Gorai.012G088400, Gorai.012G090200, Gorai.012G090500, Gorai.012G091200, Gorai.012G092700, Gorai.012G093400, Gorai.012G096800,
Gorai.012G098400, Gorai.012G102800, Gorai.012G103500, Gorai.012G103600, Gorai.012G104300, Gorai.012G104400, Gorai.012G105500, Gorai.012G109300, Gorai.012G110500, Gorai.012G113300, Gorai.012G115900, Gorai.012G119300, Gorai.012G120100, Gorai.012G123400, Gorai.012G124500, Gorai.012G126200, Gorai.012G128800, Gorai.012G129200, Gorai.012G131700, Gorai.012G132300, Gorai.012G132600, Gorai.012G133000, Gorai.012G133100, Gorai.012G135300, Gorai.012G135900,
Gorai.012G138400, Gorai.012G139900, Gorai.012G142600, Gorai.012G145600, Gorai.012G145900, Gorai.012G148700, Gorai.012G149800, Gorai.012G150700, Gorai.012G153600, Gorai.012G155800, Gorai.012G157100, Gorai.012G157300, Gorai.012G165300, Gorai.012G165400, Gorai.012G168100, Gorai.012G168800, Gorai.012G169100, Gorai.012G172300, Gorai.012G182200, Gorai.012G186200, Gorai.013G006400, Gorai.013G006700, Gorai.013G007100, Gorai.013G009700, Gorai.013G010000,
Gorai.013G010300, Gorai.013G014100, Gorai.013G017400, Gorai.013G019100, Gorai.013G022400, Gorai.013G023400, Gorai.013G023500, Gorai.013G023800, Gorai.013G025400, Gorai.013G025800, Gorai.013G027700, Gorai.013G029800, Gorai.013G037300, Gorai.013G038200, Gorai.013G038400, Gorai.013G043500, Gorai.013G045500, Gorai.013G045800, Gorai.013G046300, Gorai.013G048300, Gorai.013G048500, Gorai.013G049000, Gorai.013G050800, Gorai.013G051000, Gorai.013G051100,
Gorai.013G051700, Gorai.013G051800, Gorai.013G055400, Gorai.013G055500, Gorai.013G056000, Gorai.013G056400, Gorai.013G056900, Gorai.013G058900, Gorai.013G059400, Gorai.013G061000, Gorai.013G067200, Gorai.013G067800, Gorai.013G069500, Gorai.013G073000, Gorai.013G073200, Gorai.013G077000, Gorai.013G077800, Gorai.013G080700, Gorai.013G082000, Gorai.013G083000, Gorai.013G083800, Gorai.013G083900, Gorai.013G086400, Gorai.013G088500, Gorai.013G092800,
Gorai.013G103300, Gorai.013G103400, Gorai.013G109100, Gorai.013G115300, Gorai.013G117100, Gorai.013G117700, Gorai.013G118500, Gorai.013G120500, Gorai.013G121500, Gorai.013G121600, Gorai.013G124200, Gorai.013G126900, Gorai.013G127600, Gorai.013G130800, Gorai.013G130900, Gorai.013G132300, Gorai.013G134100, Gorai.013G135300, Gorai.013G135400, Gorai.013G135500, Gorai.013G135600, Gorai.013G135700, Gorai.013G135800, Gorai.013G135900, Gorai.013G136000,
Gorai.013G136100, Gorai.013G136200, Gorai.013G136300, Gorai.013G140200, Gorai.013G140800, Gorai.013G141200, Gorai.013G141300, Gorai.013G144900, Gorai.013G146900, Gorai.013G148100, Gorai.013G151700, Gorai.013G152200, Gorai.013G154600, Gorai.013G156700, Gorai.013G156800, Gorai.013G161500, Gorai.013G162000, Gorai.013G162700, Gorai.013G168600, Gorai.013G169300, Gorai.013G171500, Gorai.013G172200, Gorai.013G175600, Gorai.013G175700, Gorai.013G177200,
Gorai.013G177900, Gorai.013G179700, Gorai.013G181600, Gorai.013G182100, Gorai.013G182300, Gorai.013G182600, Gorai.013G182800, Gorai.013G185500, Gorai.013G186800, Gorai.013G186900, Gorai.013G189000, Gorai.013G189900, Gorai.013G192800, Gorai.013G195300, Gorai.013G196200, Gorai.013G199300, Gorai.013G201600, Gorai.013G202800, Gorai.013G205100, Gorai.013G208000, Gorai.013G208600, Gorai.013G211900, Gorai.013G212700, Gorai.013G214500, Gorai.013G215500,
Gorai.013G216200, Gorai.013G217900, Gorai.013G219100, Gorai.013G219400, Gorai.013G221500, Gorai.013G223200, Gorai.013G223300, Gorai.013G226000, Gorai.013G233600, Gorai.013G234800, Gorai.013G240800, Gorai.013G242000, Gorai.013G244300, Gorai.013G244500, Gorai.013G251100, Gorai.013G264200, Gorai.013G265400, Gorai.013G267000, Gorai.013G268000, Gorai.013G268800, Gorai.013G270900, Gorai.013G271600, Gorai.013G271700, Gorai.N001200, Gorai.N001400,
Gorai.N003400, Gorai.N004900, Gorai.N005800, Gorai.N006600, Gorai.N007500, Gorai.N008300, Gorai.N008700, Gorai.N009000, Gorai.N017000, Gorai.N017700, Gorai.N019100, Gorai.N025500
